EMBL GEMs Vibrio aerogenes CECT 7868: Amino Acid Metabolism
Organism: Vibrio aerogenes CECT 7868
4 reactions and 4 genes.
The model file names no subsystems; reactions are grouped by the subsystem or pathway that their identifiers have in BiGG, VMH, KEGG or MetaCyc, so a group may be only a fragment of its pathway.

1. L-alanine dehydrogenase (ALAD_L), EC 1.4.1.1
   L-Alanine + H2O + Nicotinamide adenine dinucleotide → H+ + Nicotinamide adenine dinucleotide - reduced + Ammonium + Pyruvate  (cytosol)
   Genes: WP_073605033.1

2. Carboxyspermidine dehydrogenase (CSPMDDH), EC 1.5.1.43
   L-Aspartate 4-semialdehyde + H+ + Nicotinamide adenine dinucleotide phosphate - reduced + Putrescine → H2O + Nicotinamide adenine dinucleotide phosphate + Carboxyspermidine  (cytosol)
   Genes: WP_073605929.1

3. Carboxynorspermidine decarboxylase (CSPMDDC), EC 4.1.1.96
   H+ + Carboxyspermidine → CO2 + Spermidine  (cytosol)
   Genes: WP_073605988.1

4. Ornithine transacetylase (ORNTAC), EC 2.3.1.35
   N2-Acetyl-L-ornithine + L-Glutamate ⇌ N-Acetyl-L-glutamate + Ornithine  (cytosol)
   Genes: WP_073605838.1